NADH dehydrogenase in Effusibacillus dendaii skT53

Genome GCF_015097055.1 (Bacilli); 10 of 15 orthologous groups present.

- NuoB, NADH:ubiquinone oxidoreductase 20 kD subunit (chain B) or related Fe-S oxidoreductase (COG0377; EC 7.1.1.2): skT53_RS13920 (WP_200760992.1, 159 aa)
- NuoD, NADH:ubiquinone oxidoreductase 49 kD subunit (chain D) (COG0649; EC 7.1.1.2): skT53_RS13930 (WP_200758025.1, 367 aa)
- NuoK, NADH:ubiquinone oxidoreductase subunit 11 or 4L (chain K) (COG0713; EC 7.1.1.2): skT53_RS13950 (WP_200758031.1, 103 aa)
- NuoA, NADH:ubiquinone oxidoreductase subunit 3 (chain A) (COG0838; EC 7.1.1.2): skT53_RS13915 (WP_200758021.1, 122 aa)
- NuoJ, NADH:ubiquinone oxidoreductase subunit 6 (chain J) (COG0839; EC 7.1.1.2): skT53_RS13945 (WP_200758029.1, 177 aa)
- NuoC, NADH:ubiquinone oxidoreductase 27 kD subunit (chain C) (COG0852; EC 7.1.1.2): skT53_RS13925 (WP_200758023.1, 225 aa)
- NuoH, NADH:ubiquinone oxidoreductase subunit 1 (chain H) (COG1005; EC 7.1.1.2): skT53_RS13935 (WP_200758027.1, 335 aa)
- NuoN, NADH:ubiquinone oxidoreductase subunit 2 (chain N) (COG1007; EC 7.1.1.2): skT53_RS13965 (WP_200758035.1, 504 aa)
- NuoM, NADH:ubiquinone oxidoreductase subunit 4 (chain M) (COG1008; EC 7.1.1.2): skT53_RS13960 (WP_200758033.1, 503 aa)
- NuoL, Membrane H+-translocase/NADH:ubiquinone oxidoreductase subunit 5 (chain L)/Multisubunit Na+/H+ antiporter, MnhA subunit (COG1009; EC 7.1.1.2): skT53_RS08825 (WP_200760699.1, 511 aa), skT53_RS13955 (WP_264175971.1, 651 aa)
Not found in this genome: NuoG (COG1034), NuoI (COG1143), NuoF (COG1894), NuoE (COG1905), NDUFA12 (COG3761)
